AGORA2 Bacteroides clarus ERR2230074: Fatty acid oxidation
Organism: Bacteroides clarus ERR2230074
3 reactions and 4 genes.

- Acetyl-CoA + ATP + Bicarbonate → ADP + H+ + Malonyl-CoA + phosphate in the cytosol. Acetyl Coenzyme A Carboxylase (EC 6.4.1.2), encoded by ERR2230074.contigs.RAST.CDS.2667.
- acyl carrier protein + Malonyl-CoA ⇌ CoA + Malonyl-[acyl-carrier protein] in the cytosol. Malonyl Coenzyme A-Acp Transacylase (EC 2.3.1.85), encoded by ERR2230074.contigs.RAST.CDS.2539.
- acyl carrier protein + Acetyl-CoA ⇌ Acetyl-ACP + CoA in the cytosol. Acetyl Coenzyme A Acp Transacylase (EC 2.3.1.38), encoded by ERR2230074.contigs.RAST.CDS.3217 and ERR2230074.contigs.RAST.CDS.1131.